AGORA2 Blautia wexlerae ERR1022377: genome-scale metabolic model of Blautia wexlerae ERR1022377 (version 2.01)
AGORA2 reconstructs the metabolism of human-associated microbes: drafts from KBase/ModelSEED refined with the DEMETER pipeline (Heinken et al. 2023, PMID 36658342).

The model has 1080 reactions, 982 metabolites and 805 genes. Metabolites by compartment: cytosol 869, extracellular space 113.

Subsystems (reactions, genes):
- Glycerophospholipid metabolism: 155, 21
- Exchange/demand reaction: 124, 122
- Transport, extracellular: 121, 126
- Fatty acid synthesis: 88, 12
- Nucleotide interconversion: 43, 38
- Cell wall biosynthesis: 30, 21
- Glycolysis/gluconeogenesis: 29, 31
- Vitamin B12 metabolism: 25, 17
- Pyruvate metabolism: 21, 25
- Folate metabolism: 21, 14
- Valine, leucine, and isoleucine metabolism: 20, 15
- Starch and sucrose metabolism: 19, 21
- Arginine and proline metabolism: 18, 27
- Peptide metabolism: 18, 5
- Pentose phosphate pathway: 18, 25
- NAD metabolism: 16, 13
- Terpenoid backbone biosynthesis: 14, 9
- Ubiquinone and other terpenoid-quinone biosynthesis: 13, 1
- Glycine, serine, alanine, and threonine metabolism: 13, 14
- Pyrimidine catabolism: 13, 8
- Fructose and mannose metabolism: 13, 17
- Aminosugar metabolism: 12, 19
- Methionine and cysteine metabolism: 12, 15
- Pyrimidine synthesis: 12, 18
- Purine catabolism: 11, 14
- Purine synthesis: 11, 10
- Histidine metabolism: 11, 11
- Vitamin B2 metabolism: 10, 11
- Phenylalanine metabolism: 10, 15
- Citric acid cycle: 10, 8
- CoA synthesis: 9, 7
- Thiamine metabolism: 9, 12
- Pentose and glucuronate interconversions: 8, 6
- Urea cycle: 8, 8
- Tryptophan metabolism: 8, 7
- Lysine metabolism: 7, 9
- Vitamin B6 metabolism: 7, 4
- Alanine and aspartate metabolism: 7, 7
- Plant polysaccharide degradation: 6, 11
- Reactions with no subsystem: 6, 19
- Wood-Ljungdahl Pathway: 6, 0
- Heme synthesis: 5, 5
- Galactose metabolism: 5, 11
- Glyoxylate and dicarboxylate metabolism: 5, 9
- Glutamate metabolism: 5, 10
- Propanoate metabolism: 4, 8
- Beta-alanine metabolism: 4, 2
- Nucleotide salvage pathway: 4, 3
- Biotin metabolism: 4, 9
- Cholesterol metabolism: 4, 3
- Unassigned: 4, 4
- Sulfur metabolism: 3, 7
- Tyrosine metabolism: 3, 4
- Methane metabolism: 2, 4
- Fatty acid oxidation: 2, 3
- Glutathione metabolism: 2, 5
- Nucleotide sugar metabolism: 2, 4
- Lipopolysaccharide biosynthesis: 2, 3
- tRNA Charging: 2, 2
- Benzoate degradation: 1, 4
- Tetrahydrobiopterin metabolism: 1, 1
- Squalene and cholesterol synthesis: 1, 1
- Oxidative phosphorylation: 1, 1
- Selenoamino acid metabolism: 1, 1
- ROS detoxification: 1, 5